GPR156
Organism: Homo sapiens
Evidence: text mining, prediction, high-throughput screens or automatic expansion of pathway diagrams; not curated as such by hand
Identifier: Q8NFN8
Protein name: Probable G protein-coupled receptor 156

Text-mined or predicted regulation:
Transcription factors without a cited paper, each regulates transcription of GPR156: CEBPA, FOXA1, HNF4A, STAT1, TFAP2C [PAZAR, DoRothEA confidence D]; RAD21 [ENCODE-proximal]